Organism: Mola mola. Proteins placed by automatic annotation (unreviewed entries).

Sub-pathway: UDP-alpha-D-glucuronate from UDP-alpha-D-glucose
Step 1 of 1: UDP-glucose 6-dehydrogenase (EC 1.1.1.22). Genes: ENSMMOG00000007321.1 (A0A3Q4AX83)
  UDP-alpha-D-glucose + 2 NAD(+) + H2O = UDP-alpha-D-glucuronate + 2 NADH + 3 H(+) [RHEA:23596]

Pathway: UDP-alpha-D-glucuronate biosynthesis (nucleotide-sugar biosynthesis) in Mola mola.
